Galactose metabolism in Lonepinella koalarum

Class: Carbohydrate metabolism. Proteins placed by automatic annotation (unreviewed entries).

Member: galactokinase (EC 2.7.1.6). Genes: galK (EV692_1183, A0A4V2PUK3)
  alpha-D-galactose + ATP = alpha-D-galactose 1-phosphate + ADP + H(+) [RHEA:13553]
Member: UDP-glucose--hexose-1-phosphate uridylyltransferase (EC 2.7.7.12). Genes: EV692_1184 (A0A4R1KX71)
  alpha-D-galactose 1-phosphate + UDP-alpha-D-glucose = alpha-D-glucose 1-phosphate + UDP-alpha-D-galactose [RHEA:13989]
Member: UDP-glucose 4-epimerase (EC 5.1.3.2). Genes: EV692_1057 (A0A4R1KX44)
  UDP-alpha-D-glucose = UDP-alpha-D-galactose [RHEA:22168]
